Organism: Populus trichocarpa
Source: MapMan bin assignment (PLAZA 5.0)

Genes assigned to this bin (39):
- LOC18099268 (U-box domain-containing protein 5)
- LOC18101152 (U-box domain-containing protein 4)
- LOC18104105 (U-box domain-containing protein 9)
- LOC18108218 (U-box domain-containing protein 9)
- LOC7453750 (U-box domain-containing protein 38)
- LOC7454361 (U-box domain-containing protein 5)
- LOC7457415 (U-box domain-containing protein 24)
- LOC7457723 (U-box domain-containing protein 19)
- LOC7458016 (U-box domain-containing protein 38)
- LOC7458028 (U-box domain-containing protein 19)
- LOC7459787 (U-box domain-containing protein 11)
- LOC7460024 (U-box domain-containing protein 6)
- LOC7462777 (U-box domain-containing protein 44)
- LOC7463812 (U-box domain-containing protein 17)
- LOC7464292 (U-box domain-containing protein 43)
- LOC7468433 (U-box domain-containing protein 14)
- LOC7471176 (U-box domain-containing protein 9)
- LOC7471963 (U-box domain-containing protein 3)
- LOC7474165 (U-box domain-containing protein 44)
- LOC7476316 (U-box domain-containing protein 17)
- LOC7476923 (U-box domain-containing protein 3)
- LOC7480133 (U-box domain-containing protein 5)
- LOC7480918 (U-box domain-containing protein 6)
- LOC7482234 (putative U-box domain-containing protein 42)
- LOC7482832 (U-box domain-containing protein 43)
- LOC7482877 (U-box domain-containing protein 11)
- LOC7483912 (putative U-box domain-containing protein 42)
- LOC7485648 (U-box domain-containing protein 44)
- LOC7485711 (U-box domain-containing protein 13)
- LOC7486790 (U-box domain-containing protein 24)
- LOC7487359 (U-box domain-containing protein 16)
- LOC7488126 (U-box domain-containing protein 13)
- LOC7488775 (U-box domain-containing protein 16)
- LOC7489758 (U-box domain-containing protein 4)
- LOC7494938 (U-box domain-containing protein 14)
- LOC7495929 (U-box domain-containing protein 40)
- LOC7496006 (U-box domain-containing protein 44)
- LOC7496852 (U-box domain-containing protein 44)
- Potri.013G052500

MapMan bin: Protein homeostasis > ubiquitin-proteasome system > ubiquitin-fold protein conjugation > ubiquitin conjugation (ubiquitylation) > ubiquitin-ligase E3 activities > U-Box E3 ligase activities > group-II ligase
Identifier: 19.2.2.1.4.2.1
Parent bin: Protein homeostasis > ubiquitin-proteasome system > ubiquitin-fold protein conjugation > ubiquitin conjugation (ubiquitylation) > ubiquitin-ligase E3 activities > U-Box E3 ligase activities
